Organism: Ralstonia insidiosa. Proteins placed by automatic annotation (unreviewed entries).

Other members. Genes: acpP (A9Y76_11035, A0A191ZY02)

Pathway: KDO(2)-lipid A biosynthesis (glycolipid biosynthesis) in Ralstonia insidiosa.
